# Streptomycin biosynthesis - Mammaliicoccus vitulinus
KEGG pathway mvt00521
Organism: Mammaliicoccus vitulinus (Prokaryotes > Bacteria > Bacilli > Mammaliicoccus)
Genes are placed on KEGG's reference pathway by orthology. The organism may not use every step.
Class: Metabolism > Biosynthesis of other secondary metabolites

[Reactions]
D-Glucose 1-phosphate <=> D-Glucose 6-phosphate (R08639, EC 5.4.2.2). Catalysed by phosphoglucomutase: I6J10_00220.
1D-myo-Inositol 3-phosphate => myo-Inositol. 1D-myo-Inositol 3-phosphate + H2O <=> myo-Inositol + Orthophosphate (R01187, EC 3.1.3.25). Catalysed by myo-inositol-1(or 4)-monophosphatase: I6J10_02705.
D-Glucose => D-Glucose 6-phosphate. ATP + D-Glucose <=> ADP + D-Glucose 6-phosphate (R00299, EC 2.7.1.2). Catalysed by glucokinase: I6J10_05190.
